A KEGG organism pathway
Organism: Stereum hirsutum (Eukaryotes > Fungi > Basidiomycetes > Agaricomycetes)
Projected from a reference pathway through KEGG orthologs, so not all of it need apply to this organism.

Reactions
* CMP-2-aminoethylphosphonate => Diacylglyceryl-2-aminoethylphosphonate. CMP-2-aminoethylphosphonate + 1,2-Diacyl-sn-glycerol <=> CMP + Diacylglyceryl-2-aminoethylphosphonate (R04920, EC 2.7.8.1). Catalysed by ethanolaminephosphotransferase: STEHIDRAFT_83810.
* N-Trimethyl-2-aminoethylphosphonate => CMP-N-trimethyl-2-aminoethylphosphonate. CTP + N-Trimethyl-2-aminoethylphosphonate <=> Diphosphate + CMP-N-trimethyl-2-aminoethylphosphonate (R02590, EC 2.7.7.15). Catalysed by choline-phosphate cytidylyltransferase: STEHIDRAFT_68593.

The pathway described above: Phosphonate and phosphinate metabolism - Stereum hirsutum
KEGG pathway shs00440
Class: Metabolism > Metabolism of other amino acids

Natural products containing carbon-phosphorous bonds, so-called C-P compounds, are derivatives of phosphonate and phosphinate with substitution of alkyl group for hydrogen of phosphorus-hydrogen bonds. C-P compounds have been found in many organisms, but only protists and bacteria, mostly Actinobacteria, have biosynthetic capacity. A common reaction in the biosynthetic pathway is C-P bond forming reaction from phosphoenolpyruvate (PEP) to phosphonopyruvate (PnPy) catalyzed by PEP phosphomutase. 2-Aminoethylphosphonate (AEP) is the most abundant C-P compound in the natural world. AEP derivatives include phosphonoprotein, phosphonoglycan, and phosphonolipid. Other known C-P compounds are bioactive substances used in medicine (antibiotics) and agriculture (herbicide) such as fosfomycin, FR-33289, rhizocticin, and bialaphos.
